Pyrimidine metabolism in Mycetocola miduiensis CGMCC 1 11101
Subsystem of EMBL GEMs Mycetocola miduiensis CGMCC 1 11101, a genome-scale metabolic model of Mycetocola miduiensis CGMCC 1 11101. It holds 3 reactions and 2 genes.
The model file names no subsystems; reactions are grouped by the subsystem or pathway that their identifiers have in BiGG, VMH, KEGG or MetaCyc, so a group may be only a fragment of its pathway.

1. DCTP deaminase, EC 3.5.4.13
   CTP + H+ + H2O => Ammonium + UTP  (cytosol)
   Genes: WP_090710367.1

2. ITP:cytidine 5'-phosphotransferase, EC 2.7.1.48
   Cytidine + ITP => CMP + H+ + IDP  (cytosol)
   Genes: WP_090707892.1

3. Uridine kinase (ITP:Uridine), EC 2.7.1.48
   ITP + Uridine => H+ + IDP + UMP  (cytosol)
   Genes: WP_090707892.1

Genes: WP_090710367.1, WP_090707892.1